Base excision repair - Anastrepha obliqua (West Indian fruit fly)
KEGG pathway aoq03410
Organism: Anastrepha obliqua (West Indian fruit fly) (Eukaryotes > Animals > Insects > Diptera)
Projected from a reference pathway through KEGG orthologs, so not all of it need apply to this organism.
Only part of this genome's gene assignments is listed here.
Class: Genetic Information Processing > Replication and repair

Base excision repair (BER) is the predominant DNA damage repair pathway for the processing of small base lesions, derived from oxidation and alkylation damages. BER is normally defined as DNA repair initiated by lesion-specific DNA glycosylases and completed by either of the two sub-pathways: short-patch BER where only one nucleotide is replaced and long-patch BER where 2-13 nucleotides are replaced. Each sub-pathway of BER relies on the formation of protein complexes that assemble at the site of the DNA lesion and facilitate repair in a coordinated fashion. This process of complex formation appears to provide an increase in specificity and efficiency to the BER pathway, thereby facilitating the maintenance of genome integrity by preventing the accumulation of highly toxic repair intermediates.

## Genes
DNApol-epsilon255 (129236348): DNA polymerase epsilon subunit 1 [K02324; EC 2.7.7.7]
DNApol-epsilon58 (129242624): DNA polymerase epsilon subunit 2 [K02325; EC 2.7.7.7]
Chrac-14 (129238732): DNA polymerase epsilon subunit 3 [K02326; EC 2.7.7.7]
PolD1 (129240389): DNA polymerase delta subunit 1 [K02327; EC 2.7.7.7]
PolD2 (129242553): DNA polymerase delta subunit 2 [K02328]
tam (129247169): DNA polymerase subunit gamma-1, mitochondrial [K02332; EC 2.7.7.7]
DNApol-gamma35 (129247815): DNA polymerase subunit gamma-2, mitochondrial [K02333]
PolD3 (129247225): DNA polymerase delta subunit 3 [K03504]
PolE4 (129245074): DNA polymerase epsilon subunit 4 [K03506; EC 2.7.7.7]
Ogg1 (129238620): N-glycosylase/DNA lyase [K03660; EC 3.2.2.-, 4.2.99.18]
Fen1 (129244960): flap endonuclease-1 [K04799; EC 3.1.-.-]
PCNA (129248663): proliferating cell nuclear antigen [K04802]
Parg (129238588): poly(ADP-ribose) glycohydrolase [K07759; EC 3.2.1.143]
PNKP (129240398): bifunctional polynucleotide phosphatase/kinase [K08073; EC 3.1.3.32, 2.7.1.78]
Gnf1 (129246087): replication factor C subunit 1 [K10754]
129245579: replication factor C subunit 4 [K10755]
129239522: endonuclease III [K10773; EC 3.2.2.-, 4.2.99.18]
DNAlig3 (129235713): DNA ligase 3 [K10776; EC 6.5.1.1]
Smug (129250305): single-strand selective monofunctional uracil DNA glycosylase [K10800; EC 3.2.2.-]
Dsp1 (129239670): high mobility group protein B1 [K10802]
XRCC1 (129238974): DNA-repair protein XRCC1 [K10803]
gkt (129238760): tyrosyl-DNA phosphodiesterase 1 [K10862; EC 3.1.4.-]
Aptx (129239547): aprataxin [K10863; EC 3.6.1.70, 3.6.1.71, 3.6.1.72]
Parp1 (129247087): poly [ADP-ribose] polymerase 1 [K24070; EC 2.4.2.30]
